Organism: Ceratophyllum demersum
Source: MapMan bin assignment (PLAZA 5.0)

Genes assigned to this bin (1):
- CDE02G0581

MapMan bin: RNA processing > mRNA silencing > miRNA pathway > miRNA uridylation and cytidylation > uridylyltransferase (URT1)
Identifier: 16.9.2.9.2
Parent bin: RNA processing > mRNA silencing > miRNA pathway > miRNA uridylation and cytidylation
